Uracil degradation via oxidative pathway in Nonomuraea fuscirosea

Class: Pyrimidine metabolism. Proteins placed by automatic annotation (unreviewed entries).

Sub-pathway: malonate and urea from uracil
Step 2 of 3: barbiturase (EC 3.5.2.1). Genes: B0I32_101380 (A0A2T0NBA1)
  barbiturate + H2O = 3-oxo-3-ureidopropanoate [RHEA:18653]
